A KEGG organism pathway
Organism: Humibacter sp. BT305 (Prokaryotes > Bacteria > Actinomycetota > Humibacter)
Derived from the reference map by orthology, which does not show that the pathway is active here.

## Reactions
  L-Leucine <=> 4-Methyl-2-oxopentanoate. L-Leucine + 2-Oxoglutarate <=> 4-Methyl-2-oxopentanoate + L-Glutamate (R01090, EC 2.6.1.42). Catalysed by branched-chain amino acid aminotransferase: DVJ78_08530.
  4-Methyl-2-oxopentanoate + Thiamin diphosphate => 3-Methyl-1-hydroxybutyl-ThPP. 4-Methyl-2-oxopentanoate + Thiamin diphosphate <=> 3-Methyl-1-hydroxybutyl-ThPP + CO2 (R07601, EC 1.2.4.4). Catalysed by 2-oxoisovalerate dehydrogenase E1 component subunit alpha: DVJ78_02785, DVJ78_12550; 2-oxoisovalerate dehydrogenase E1 component subunit beta: DVJ78_02790; 2-oxoisovalerate dehydrogenase E1 component: DVJ78_09560.
  3-Methyl-1-hydroxybutyl-ThPP + Enzyme N6-(lipoyl)lysine <=> [Dihydrolipoyllysine-residue (2-methylpropanoyl)transferase] S-(3-methylbutanoyl)dihydrolipoyllysine + Thiamin diphosphate (R07602, EC 1.2.4.4). Catalysed by 2-oxoisovalerate dehydrogenase E1 component subunit alpha: DVJ78_02785, DVJ78_12550; 2-oxoisovalerate dehydrogenase E1 component subunit beta: DVJ78_02790; 2-oxoisovalerate dehydrogenase E1 component: DVJ78_09560.
  [Dihydrolipoyllysine-residue (2-methylpropanoyl)transferase] S-(3-methylbutanoyl)dihydrolipoyllysine => 3-Methylbutanoyl-CoA + Enzyme N6-(dihydrolipoyl)lysine. 3-Methylbutanoyl-CoA + Enzyme N6-(dihydrolipoyl)lysine <=> CoA + [Dihydrolipoyllysine-residue (2-methylpropanoyl)transferase] S-(3-methylbutanoyl)dihydrolipoyllysine (R04097, EC 2.3.1.168). Catalysed by 2-oxoisovalerate dehydrogenase E2 component (dihydrolipoyl transacylase): DVJ78_02795.
  Enzyme N6-(dihydrolipoyl)lysine => Enzyme N6-(lipoyl)lysine. Enzyme N6-(dihydrolipoyl)lysine + NAD+ <=> Enzyme N6-(lipoyl)lysine + NADH + H+ (R07618, EC 1.8.1.4). Catalysed by dihydrolipoyl dehydrogenase: lpdA (DVJ78_11140), lpdA (DVJ78_12485).
  Propanoyl-CoA => (S)-Methylmalonyl-CoA. ATP + Propanoyl-CoA + HCO3- <=> ADP + Orthophosphate + (S)-Methylmalonyl-CoA (R01859, EC 6.4.1.3). Catalysed by acetyl-CoA/propionyl-CoA/long-chain acyl-CoA carboxylase, biotin carboxylase, biotin carboxyl carrier protein: DVJ78_07835; propionyl-CoA/long-chain acyl-CoA carboxylase carboxyl transferase subunit: DVJ78_07875.
  3-Methyl-2-oxobutanoic acid + Thiamin diphosphate => 2-Methyl-1-hydroxypropyl-ThPP. 3-Methyl-2-oxobutanoic acid + Thiamin diphosphate <=> 2-Methyl-1-hydroxypropyl-ThPP + CO2 (R07599, EC 1.2.4.4). Catalysed by 2-oxoisovalerate dehydrogenase E1 component subunit alpha: DVJ78_02785, DVJ78_12550; 2-oxoisovalerate dehydrogenase E1 component subunit beta: DVJ78_02790; 2-oxoisovalerate dehydrogenase E1 component: DVJ78_09560.
  2-Methyl-1-hydroxypropyl-ThPP + Enzyme N6-(lipoyl)lysine <=> [Dihydrolipoyllysine-residue (2-methylpropanoyl)transferase] S-(2-methylpropanoyl)dihydrolipoyllysine + Thiamin diphosphate (R07600, EC 1.2.4.4). Catalysed by 2-oxoisovalerate dehydrogenase E1 component subunit alpha: DVJ78_02785, DVJ78_12550; 2-oxoisovalerate dehydrogenase E1 component subunit beta: DVJ78_02790; 2-oxoisovalerate dehydrogenase E1 component: DVJ78_09560.
  (S)-3-Methyl-2-oxopentanoic acid + Thiamin diphosphate => 2-Methyl-1-hydroxybutyl-ThPP. (S)-3-Methyl-2-oxopentanoic acid + Thiamin diphosphate <=> 2-Methyl-1-hydroxybutyl-ThPP + CO2 (R07603, EC 1.2.4.4). Catalysed by 2-oxoisovalerate dehydrogenase E1 component subunit alpha: DVJ78_02785, DVJ78_12550; 2-oxoisovalerate dehydrogenase E1 component subunit beta: DVJ78_02790; 2-oxoisovalerate dehydrogenase E1 component: DVJ78_09560.
  Enzyme N6-(lipoyl)lysine + 2-Methyl-1-hydroxybutyl-ThPP => [Dihydrolipoyllysine-residue (2-methylpropanoyl)transferase] S-(2-methylbutanoyl)dihydrolipoyllysine + Thiamin diphosphate. 2-Methyl-1-hydroxybutyl-ThPP + Enzyme N6-(lipoyl)lysine <=> [Dihydrolipoyllysine-residue (2-methylpropanoyl)transferase] S-(2-methylbutanoyl)dihydrolipoyllysine + Thiamin diphosphate (R07604, EC 1.2.4.4). Catalysed by 2-oxoisovalerate dehydrogenase E1 component subunit alpha: DVJ78_02785, DVJ78_12550; 2-oxoisovalerate dehydrogenase E1 component subunit beta: DVJ78_02790; 2-oxoisovalerate dehydrogenase E1 component: DVJ78_09560.
  [Dihydrolipoyllysine-residue (2-methylpropanoyl)transferase] S-(2-methylbutanoyl)dihydrolipoyllysine => (S)-2-Methylbutanoyl-CoA + Enzyme N6-(dihydrolipoyl)lysine. (S)-2-Methylbutanoyl-CoA + Enzyme N6-(dihydrolipoyl)lysine <=> CoA + [Dihydrolipoyllysine-residue (2-methylpropanoyl)transferase] S-(2-methylbutanoyl)dihydrolipoyllysine (R03174, EC 2.3.1.168). Catalysed by 2-oxoisovalerate dehydrogenase E2 component (dihydrolipoyl transacylase): DVJ78_02795.
  2-Methylacetoacetyl-CoA => Propanoyl-CoA + Acetyl-CoA. Propanoyl-CoA + Acetyl-CoA <=> CoA + 2-Methylacetoacetyl-CoA (R00927, EC 2.3.1.16). Catalysed by acetyl-CoA acyltransferase: DVJ78_11255.
  Acetyl-CoA <=> Acetoacetyl-CoA. 2 Acetyl-CoA <=> CoA + Acetoacetyl-CoA (R00238, EC 2.3.1.16, 2.3.1.9). Catalysed by acetyl-CoA C-acetyltransferase: DVJ78_00055; acetyl-CoA acyltransferase: DVJ78_11255.
  [Dihydrolipoyllysine-residue (2-methylpropanoyl)transferase] S-(2-methylpropanoyl)dihydrolipoyllysine => 2-Methylpropanoyl-CoA + Enzyme N6-(dihydrolipoyl)lysine. 2-Methylpropanoyl-CoA + Enzyme N6-(dihydrolipoyl)lysine <=> CoA + [Dihydrolipoyllysine-residue (2-methylpropanoyl)transferase] S-(2-methylpropanoyl)dihydrolipoyllysine (R02662, EC 2.3.1.168). Catalysed by 2-oxoisovalerate dehydrogenase E2 component (dihydrolipoyl transacylase): DVJ78_02795.
  (S)-3-Hydroxyisobutyrate <=> (S)-Methylmalonate semialdehyde. (S)-3-Hydroxyisobutyrate + NAD+ <=> (S)-Methylmalonate semialdehyde + NADH + H+ (R05066, EC 1.1.1.31). Catalysed by 3-hydroxyisobutyrate dehydrogenase: DVJ78_04850, DVJ78_13815, DVJ78_14425.
  (S)-Methylmalonate semialdehyde => Methylmalonate. (S)-Methylmalonate semialdehyde + NAD+ + H2O <=> Methylmalonate + NADH + H+ (R03869, EC 1.2.1.3). Catalysed by aldehyde dehydrogenase (NAD+): DVJ78_10730.
  Acetoacetate <=> Acetoacetyl-CoA. Succinyl-CoA + Acetoacetate <=> Succinate + Acetoacetyl-CoA (R00410, EC 2.8.3.5). Catalysed by 3-oxoacid CoA-transferase subunit A: DVJ78_00065; 3-oxoacid CoA-transferase subunit B: DVJ78_00060.
  L-Valine <=> 3-Methyl-2-oxobutanoic acid. L-Valine + 2-Oxoglutarate <=> 3-Methyl-2-oxobutanoic acid + L-Glutamate (R01214, EC 2.6.1.42). Catalysed by branched-chain amino acid aminotransferase: DVJ78_08530.
  2-Methyl-3-oxopropanoate => Propanoyl-CoA. 2-Methyl-3-oxopropanoate + CoA + NAD+ <=> Propanoyl-CoA + CO2 + NADH + H+ (R00922, EC 1.2.1.27). Catalysed by malonate-semialdehyde dehydrogenase (acetylating) / methylmalonate-semialdehyde dehydrogenase: mmsA (DVJ78_09745).
  L-Isoleucine <=> (S)-3-Methyl-2-oxopentanoic acid. L-Isoleucine + 2-Oxoglutarate <=> (S)-3-Methyl-2-oxopentanoic acid + L-Glutamate (R02199, EC 2.6.1.42). Catalysed by branched-chain amino acid aminotransferase: DVJ78_08530.
  L-3-Aminoisobutanoate <=> (S)-Methylmalonate semialdehyde. L-3-Aminoisobutanoate + 2-Oxoglutarate <=> (S)-Methylmalonate semialdehyde + L-Glutamate (R04188, EC 2.6.1.22). Catalysed by 4-aminobutyrate aminotransferase / (S)-3-amino-2-methylpropionate transaminase / 5-aminovalerate transaminase: DVJ78_05955, gabT (DVJ78_13265), gabT (DVJ78_03865).

Name of this pathway: Valine, leucine and isoleucine degradation - Humibacter sp. BT305
KEGG pathway hum00280
Class: Metabolism > Amino acid metabolism
